A KEGG organism pathway
Organism: Pseudomonas qingdaonensis (Prokaryotes > Bacteria > other Gammaproteobacteria > Pseudomonas)
Projected from a reference pathway through KEGG orthologs, so not all of it need apply to this organism.
Only part of this genome's gene assignments is listed here.

Reactions:
3,4-Dihydroxybenzoate => 4-Carboxy-2-hydroxymuconate semialdehyde. 3,4-Dihydroxybenzoate + Oxygen <=> 4-Carboxy-2-hydroxymuconate semialdehyde (R01632, EC 1.13.11.8). Catalysed by protocatechuate 4,5-dioxygenase, beta chain: KH389_15770.
Links Ferulate and Feruloyl-CoA. Ferulate + CoA + ATP <=> Feruloyl-CoA + Products of ATP breakdown (R05744, EC 6.2.1.34). Catalysed by trans-feruloyl-CoA synthase: KH389_15735.
Phenol => 4-Hydroxybenzoate. 4-Hydroxybenzoate <=> Phenol + CO2 (R01238, EC 4.1.1.61). Catalysed by flavin prenyltransferase: ubiX (KH389_23695).
Crotonoyl-CoA => (S)-3-Hydroxybutanoyl-CoA. (S)-3-Hydroxybutanoyl-CoA <=> Crotonoyl-CoA + H2O (R03026, EC 4.2.1.17). Catalysed by enoyl-CoA hydratase: KH389_09970, KH389_15280.
Benzamide => Benzoate. Benzamide + H2O <=> Benzoate + Ammonia (R05590, EC 3.5.1.4). Catalysed by amidase: KH389_13920.
3-O-Methylgallate => 2-Pyrone-4,6-dicarboxylate. 3-O-Methylgallate + Oxygen <=> 2-Pyrone-4,6-dicarboxylate + Methanol (R04280, EC 1.13.11.8). Catalysed by protocatechuate 4,5-dioxygenase, beta chain: KH389_15770.
Gallate => (1E)-4-Oxobut-1-ene-1,2,4-tricarboxylate. Gallate + Oxygen <=> (1E)-4-Oxobut-1-ene-1,2,4-tricarboxylate (R09565, EC 1.13.11.8). Catalysed by protocatechuate 4,5-dioxygenase, beta chain: KH389_15770.
3-O-Methylgallate => 4-Carboxy-2-hydroxy-6-methoxy-6-oxohexa-2,4-dienoate. 3-O-Methylgallate + Oxygen <=> 4-Carboxy-2-hydroxy-6-methoxy-6-oxohexa-2,4-dienoate (R09272, EC 1.13.11.8). Catalysed by protocatechuate 4,5-dioxygenase, beta chain: KH389_15770.

Name of this pathway: Aminobenzoate degradation - Pseudomonas qingdaonensis
KEGG pathway pqi00627
Class: Metabolism > Xenobiotics biodegradation and metabolism
